L-methionine biosynthesis via de novo pathway in Kiloniella litopenaei

Class: Amino-acid biosynthesis. Proteins placed by automatic annotation (unreviewed entries).

Sub-pathway: L-homocysteine from O-succinyl-L-homoserine
Step 1 of 1. Genes: metZ (WH95_04265, A0A0M2R7Q2)
  O-succinyl-L-homoserine + hydrogen sulfide = L-homocysteine + succinate [RHEA:27826]

Sub-pathway: L-homoserine from L-aspartate
Step 1 of 3: aspartate kinase (EC 2.7.2.4). Genes: WH95_19410 (A0A0M2R036)
  L-aspartate + ATP = 4-phospho-L-aspartate + ADP [RHEA:23776]
Step 2 of 3: aspartate-semialdehyde dehydrogenase (EC 1.2.1.11). Genes: asd (WH95_09855, A0A0M2RAF4)
  L-aspartate 4-semialdehyde + phosphate + NADP(+) = 4-phospho-L-aspartate + NADPH + H(+) [RHEA:24284]

Not placed at a step:
Other members. Genes: WH95_16185 (A0A0M2R7D7), WH95_01275 (A0A0M2RAR3)
